# Glycerophospholipid metabolism - Sinorhizobium numidicum
KEGG pathway enu00564
Organism: Sinorhizobium numidicum (Prokaryotes > Bacteria > Alphaproteobacteria > Sinorhizobium)
The steps and any description are KEGG's general ones. This genome's genes are matched to them by orthology.
Class: Metabolism > Lipid metabolism

Phosphatidylcholine (PC) biosynthesis, PE => PC (module M00091, complete in this genome)
Step 1: Phosphatidylethanolamine => Phosphatidyl-N-methylethanolamine. S-Adenosyl-L-methionine + Phosphatidylethanolamine <=> S-Adenosyl-L-homocysteine + Phosphatidyl-N-methylethanolamine (R02056, EC 2.1.1.17). Catalysed by phosphatidylethanolamine/phosphatidyl-N-methylethanolamine N-methyltransferase: PYH37_002528.
Step 2: Phosphatidyl-N-methylethanolamine => Phosphatidyl-N-dimethylethanolamine. S-Adenosyl-L-methionine + Phosphatidyl-N-methylethanolamine <=> S-Adenosyl-L-homocysteine + Phosphatidyl-N-dimethylethanolamine (R03424, EC 2.1.1.71). Catalysed by phosphatidylethanolamine/phosphatidyl-N-methylethanolamine N-methyltransferase: PYH37_002528.
Step 3: Phosphatidyl-N-dimethylethanolamine => Phosphatidylcholine. S-Adenosyl-L-methionine + Phosphatidyl-N-dimethylethanolamine <=> S-Adenosyl-L-homocysteine + Phosphatidylcholine (R01320, EC 2.1.1.71). Catalysed by phosphatidylethanolamine/phosphatidyl-N-methylethanolamine N-methyltransferase: PYH37_002528.

Phosphatidylethanolamine (PE) biosynthesis, PA => PS => PE (module M00093, complete in this genome)
Step 1: Phosphatidate => CDP-diacylglycerol. CTP + Phosphatidate <=> Diphosphate + CDP-diacylglycerol (R01799, EC 2.7.7.41). Catalysed by phosphatidate cytidylyltransferase: PYH37_002708, PYH37_003749.
Step 2: CDP-diacylglycerol => Phosphatidylserine. CDP-diacylglycerol + L-Serine <=> CMP + Phosphatidylserine (R01800, EC 2.7.8.8). Catalysed by CDP-diacylglycerol---serine O-phosphatidyltransferase: PYH37_003364, PYH37_006196.
Step 3: Phosphatidylserine => Phosphatidylethanolamine. Phosphatidylserine <=> Phosphatidylethanolamine + CO2 (R02055, EC 4.1.1.65). Catalysed by phosphatidylserine decarboxylase: PYH37_003363.

Further reactions
1,2-Diacyl-sn-glycerol => Phosphatidate. ATP + 1,2-Diacyl-sn-glycerol <=> ADP + Phosphatidate (R02240, EC 2.7.1.107). Catalysed by diacylglycerol kinase (ATP): PYH37_004267.
1,2-Diacyl-sn-glycerol => Diacylglycerylhomoserine. 1,2-Diacyl-sn-glycerol + S-Adenosyl-L-methionine <=> Diacylglycerylhomoserine + 5'-Methylthioadenosine (R09072). Catalysed by S-adenosylmethionine-diacylglycerol 3-amino-3-carboxypropyl transferase: PYH37_004664.
Diacylglycerylhomoserine => Diacylglyceryl-N,N,N-trimethylhomoserine. Diacylglycerylhomoserine + 3 S-Adenosyl-L-methionine <=> Diacylglyceryl-N,N,N-trimethylhomoserine + 3 S-Adenosyl-L-homocysteine (R09073). Catalysed by S-adenosylmethionine-diacylgycerolhomoserine-N-methlytransferase: PYH37_004665.
sn-Glycero-3-phosphocholine => sn-Glycerol 3-phosphate + Choline. sn-Glycero-3-phosphocholine + H2O <=> Choline + sn-Glycerol 3-phosphate (R01030, EC 3.1.4.46). Catalysed by glycerophosphoryl diester phosphodiesterase: PYH37_003322.
sn-Glycerol 3-phosphate <=> Glycerone phosphate. sn-Glycerol 3-phosphate + NAD+ <=> Glycerone phosphate + NADH + H+ (R00842, EC 1.1.1.94). Catalysed by glycerol-3-phosphate dehydrogenase (NAD(P)+): PYH37_005615.
1-Acyl-sn-glycerol 3-phosphate => Phosphatidate. Phosphatidate + CoA <=> 1-Acyl-sn-glycerol 3-phosphate + Acyl-CoA (R02241, EC 2.3.1.51). Catalysed by 1-acyl-sn-glycerol-3-phosphate acyltransferase: PYH37_005156.
sn-Glycerol 3-phosphate <=> Glycerone phosphate. sn-Glycerol 3-phosphate + NADP+ <=> Glycerone phosphate + NADPH + H+ (R00844, EC 1.1.1.94). Catalysed by glycerol-3-phosphate dehydrogenase (NAD(P)+): PYH37_005615.
sn-Glycerol 3-phosphate <=> Glycerone phosphate. sn-Glycerol 3-phosphate + FAD <=> Glycerone phosphate + FADH2 (R00848, EC 1.1.5.3). Catalysed by glycerol-3-phosphate dehydrogenase: glpD (PYH37_005562), PYH37_000199.
sn-Glycerol 3-phosphate => 1-Acyl-sn-glycerol 3-phosphate. Acyl phosphate + sn-Glycerol 3-phosphate <=> 1-Acyl-sn-glycerol 3-phosphate + Orthophosphate (R12241, EC 2.3.1.275). Catalysed by acyl phosphate:glycerol-3-phosphate acyltransferase: plsY (PYH37_003547).
sn-Glycero-3-phosphoethanolamine => Ethanolamine + sn-Glycerol 3-phosphate. sn-Glycero-3-phosphoethanolamine + H2O <=> Ethanolamine + sn-Glycerol 3-phosphate (R01470, EC 3.1.4.46). Catalysed by glycerophosphoryl diester phosphodiesterase: PYH37_003322.
CDP-diacylglycerol => Phosphatidylglycerophosphate. CDP-diacylglycerol + sn-Glycerol 3-phosphate <=> CMP + Phosphatidylglycerophosphate (R01801, EC 2.7.8.5). Catalysed by CDP-diacylglycerol---glycerol-3-phosphate 3-phosphatidyltransferase: pgsA (PYH37_003408).
Phosphatidylglycerol => Cardiolipin. 2 Phosphatidylglycerol <=> Cardiolipin + Glycerol (R07390, EC 2.7.8.-). Catalysed by cardiolipin synthase A/B: PYH37_003769.
Phosphatidylglycerol => Cardiolipin. Phosphatidylglycerol + Phosphatidylethanolamine <=> Cardiolipin + Ethanolamine (R11062, EC 2.7.8.-). Catalysed by cardiolipin synthase C: PYH37_003492.
CDP-diacylglycerol => Phosphatidylcholine. CDP-diacylglycerol + Choline <=> CMP + Phosphatidylcholine (R05794, EC 2.7.8.24). Catalysed by phosphatidylcholine synthase: pcs (PYH37_003989).

Other genes on the map
PYH37_005372: alpha/beta hydrolase [K01048; EC 3.1.1.5]

Modules complete in this genome
Phosphatidylcholine (PC) biosynthesis, PE => PC (M00091)
Phosphatidylethanolamine (PE) biosynthesis, PA => PS => PE (M00093)
